Organism: Flavobacterium subsaxonicum WB 4.1-42 = DSM 21790. Proteins placed by automatic annotation (unreviewed entries).

Member: lipid IVA 3-deoxy-D-manno-octulosonic acid transferase (EC 2.4.99.12). Genes: Q766_14750 (A0A0A2MKZ8)
  lipid IVA (E. coli) + CMP-3-deoxy-beta-D-manno-octulosonate = alpha-Kdo-(2->6)-lipid IVA (E. coli) + CMP + H(+) [RHEA:28066]

Pathway: LPS core biosynthesis (bacterial outer membrane biogenesis) in Flavobacterium subsaxonicum WB 4.1-42 = DSM 21790.
